Pathway: Tyrosine metabolism - Scheffersomyces stipitis
KEGG pathway pic00350
Organism: Scheffersomyces stipitis (Eukaryotes > Fungi > Ascomycetes > Pichiomycetes)
Projected from a reference pathway through KEGG orthologs, so not all of it need apply to this organism.
Class: Metabolism > Amino acid metabolism

## Reactions
* L-Tyrosine <=> 3-(4-Hydroxyphenyl)pyruvate. L-Tyrosine + 2-Oxoglutarate <=> 3-(4-Hydroxyphenyl)pyruvate + L-Glutamate (R00734, EC 2.6.1.1, 2.6.1.5, 2.6.1.57, 2.6.1.9). Catalysed by histidinol-phosphate aminotransferase: HIS5 (PICST_44612); aromatic amino acid aminotransferase I / 2-aminoadipate transaminase: ARO8 (PICST_66767); aromatic amino acid aminotransferase II: ARO9.1 (PICST_34099); aspartate aminotransferase, cytoplasmic: AAT22 (PICST_51039), AAT2 (PICST_66059); aspartate aminotransferase, mitochondrial: AAT1 (PICST_80440).
* 3-(4-Hydroxyphenyl)pyruvate => Homogentisate. 3-(4-Hydroxyphenyl)pyruvate + Oxygen <=> Homogentisate + CO2 (R02521, EC 1.13.11.27). Catalysed by 4-hydroxyphenylpyruvate dioxygenase: HPD1 (PICST_46345).
* 3,4-Dihydroxyphenylacetate => Homovanillate. S-Adenosyl-L-methionine + 3,4-Dihydroxyphenylacetate <=> S-Adenosyl-L-homocysteine + Homovanillate (R03304, EC 2.1.1.6). Catalysed by catechol O-methyltransferase: COM1 (PICST_36800).
* Tyramine => 4-Hydroxyphenylacetaldehyde. Tyramine + H2O + Oxygen <=> 4-Hydroxyphenylacetaldehyde + Ammonia + Hydrogen peroxide (R02382, EC 1.4.3.21). Catalysed by primary-amine oxidase: AMO1 (PICST_55523), AMO2 (PICST_83878).
* 2,5-Dihydroxybenzoate => Maleylpyruvate. 2,5-Dihydroxybenzoate + Oxygen <=> Maleylpyruvate (R02656, EC 1.13.11.4). Catalysed by gentisate 1,2-dioxygenase: PICST_55211, PICST_57210.
* 3-Fumarylpyruvate => Pyruvate + Fumarate. 3-Fumarylpyruvate + H2O <=> Fumarate + Pyruvate (R01085, EC 3.7.1.5). Catalysed by acylpyruvate hydrolase: YNQ8 (PICST_80437).
* L-Tyrosine <=> 3-(4-Hydroxyphenyl)pyruvate. L-Tyrosine + Pyruvate <=> 3-(4-Hydroxyphenyl)pyruvate + L-Alanine (R09254, EC 2.6.1.58). Catalysed by aromatic amino acid aminotransferase II: ARO9.1.
* Succinate semialdehyde => Succinate. Succinate semialdehyde + NAD+ + H2O <=> Succinate + NADH + H+ (R00713, EC 1.2.1.16). Catalysed by succinate-semialdehyde dehydrogenase / glutarate-semialdehyde dehydrogenase: UGA2 (PICST_40468).
* Succinate semialdehyde => Succinate. Succinate semialdehyde + NADP+ + H2O <=> Succinate + NADPH + H+ (R00714, EC 1.2.1.16, 1.2.1.79). Catalysed by succinate-semialdehyde dehydrogenase / glutarate-semialdehyde dehydrogenase: UGA2.
* Dopamine => 3,4-Dihydroxyphenylacetaldehyde. Dopamine + H2O + Oxygen <=> 3,4-Dihydroxyphenylacetaldehyde + Ammonia + Hydrogen peroxide (R04300, EC 1.4.3.21). Catalysed by primary-amine oxidase: AMO1, AMO2.
* Dopamine => 3-Methoxytyramine. S-Adenosyl-L-methionine + Dopamine <=> S-Adenosyl-L-homocysteine + 3-Methoxytyramine (R04301, EC 2.1.1.6). Catalysed by catechol O-methyltransferase: COM1.
* 3,4-Dihydroxymandelate <=> 3-Methoxy-4-hydroxymandelate. S-Adenosyl-L-methionine + 3,4-Dihydroxymandelate <=> S-Adenosyl-L-homocysteine + 3-Methoxy-4-hydroxymandelate (R04887, EC 2.1.1.6). Catalysed by catechol O-methyltransferase: COM1.
* L-Noradrenaline => L-Normetanephrine. S-Adenosyl-L-methionine + L-Noradrenaline <=> S-Adenosyl-L-homocysteine + L-Normetanephrine (R02534, EC 2.1.1.6). Catalysed by catechol O-methyltransferase: COM1.
* L-Adrenaline => L-Metanephrine. S-Adenosyl-L-methionine + L-Adrenaline <=> S-Adenosyl-L-homocysteine + L-Metanephrine (R02920, EC 2.1.1.6). Catalysed by catechol O-methyltransferase: COM1.
* 3,4-Dihydroxyphenylethyleneglycol <=> 3,4-Dihydroxymandelaldehyde. 3,4-Dihydroxyphenylethyleneglycol + NAD+ <=> 3,4-Dihydroxymandelaldehyde + NADH + H+ (R04880, EC 1.1.1.1). Catalysed by S-(hydroxymethyl)glutathione dehydrogenase / alcohol dehydrogenase: FDH1 (PICST_29252); alcohol dehydrogenase, propanol-preferring: ADH2 (PICST_27980), SAD1 (PICST_59150), SAD2 (PICST_67803), ADH1 (PICST_68558).
* 3,4-Dihydroxyphenylethyleneglycol => 3-Methoxy-4-hydroxyphenylethyleneglycol. S-Adenosyl-L-methionine + 3,4-Dihydroxyphenylethyleneglycol <=> S-Adenosyl-L-homocysteine + 3-Methoxy-4-hydroxyphenylethyleneglycol (R04881, EC 2.1.1.6). Catalysed by catechol O-methyltransferase: COM1.
